glycolysis III (from glucose) in Ectocarpus subulatus
Subsystem of phaeogem Ectocarpus subulatus, a genome-scale metabolic model of Ectocarpus subulatus. It holds 11 reactions and 104 genes.

1. phosphopyruvate hydratase (2PGADEHYDRAT-RXN)
   2-phospho-D-glycerate <=> phosphoenolpyruvate + H2O  (cytosol)
   Genes: (EsuBft1364_5) or (EsuBft1187_5) or (EsuBft48_16) or (EsuBft1187_5 and EsuBft1364_4) or (EsuBft414_3) or (EsuBft414_5) or (EsuBft4159_2) or (EsuBft1187_6) or (EsuBft414_7) or (EsuBft414_6) or (EsuBft414_4) or (EsuBft693_2) or (EsuBft414_2)

2. ATP:pyruvate O2-phosphotransferase (PEPDEPHOS-RXN)
   H+ + phosphoenolpyruvate + ADP => pyruvate + ATP  (cytosol)
   Genes: (EsuBft153_14) or (EsuBft662_2) or (EsuBft1972_7) or (EsuBft719_24) or (EsuBft153_15) or (EsuBft153_16) or (EsuBft153_14 and EsuBft153_15)

3. phosphoglycerate mutase (3PGAREARR-RXN)
   2-phospho-D-glycerate <=> 3-phospho-D-glycerate  (cytosol)
   Genes: (EsuBft34_24) or (EsuBft320_13) or (EsuBft815_5) or (EsuBft119_6) or (EsuBft1108_3) or (EsuBft274_6) or (EsuBft271_7) or (EsuBft1332_4) or (EsuBft865_2) or (EsuBft34_25) or (EsuBft80_16) or (EsuBft220_11) or (EsuBft274_7)

4. ATP:3-phospho-D-glycerate 1-phosphotransferase (PHOSGLYPHOS-RXN)
   3-phospho-D-glycerate + ATP <=> 3-phospho-D-glyceroyl phosphate + ADP  (cytosol)
   Genes: (EsuBft128_8) or (EsuBft298_12) or (EsuBft128_28) or (EsuBft985_5) or (EsuBft1529_5) or (EsuBft137_16) or (EsuBft128_30) or (EsuBft100_7) or (EsuBft128_28 and EsuBft128_29) or (EsuBft128_28 and EsuBft128_29 and EsuBft128_30) or (EsuBft37_30) or (EsuBft1327_3) or (EsuBft1327_3 and EsuBft100_7 and EsuBft151_2) or (EsuBft37_30 and EsuBft1529_5) or (EsuBft151_2) or (EsuBft37_31) or (EsuBft37_32) or (EsuBft37_34) or (EsuBft37_33) or (EsuBft1327_4)

5. D-Glyceraldehyde-3-phosphate:NAD+ oxidoreductase(phosphorylating) (GAPOXNPHOSPHN-RXN)
   D-glyceraldehyde 3-phosphate + phosphate + NAD+ <=> H+ + 3-phospho-D-glyceroyl phosphate + NADH  (cytosol)
   Genes: (EsuBft742_7) or (EsuBft142_6) or (EsuBft156_8) or (EsuBft633_6) or (EsuBft2191_3) or (EsuBft193_29) or (EsuBft633_8) or (EsuBft156_10) or (EsuBft156_9) or (EsuBft633_9) or (EsuBft633_7)

6. 2-Phospho-D-glycerate 2,3-phosphomutase (RXN-15513)
   2-phospho-D-glycerate <=> 3-phospho-D-glycerate  (cytosol)
   Genes: (EsuBft1454_4) or (EsuBft34_25) or (EsuBft815_5) or (EsuBft274_6) or (EsuBft1423_2) or (EsuBft119_6) or (EsuBft1423_2 and EsuBft1454_4) or (EsuBft1108_3) or (EsuBft320_13) or (EsuBft34_24) or (EsuBft510_7) or (EsuBft271_7) or (EsuBft274_7)

7. glucokinase (GLUCOKIN-RXN)
   D-glucopyranose + ATP => D-glucopyranose 6-phosphate + ADP + H+  (cytosol)
   Genes: (EsuBft32_52) or (EsuBft1656_9) or (EsuBft437_17) or (EsuBft32_53) or (EsuBft32_54)

8. beta-D-Glucose 6-phosphate ketol-isomerase (PGLUCISOM-RXN)
   α-D-glucose 6-phosphate <=> β-D-fructofuranose 6-phosphate  (cytosol)
   Genes: (EsuBft967_7) or (EsuBft63_27) or (EsuBft2514_2) or (EsuBft1651_2) or (EsuBft2331_2) or (EsuBft967_8) or (EsuBft967_9) or (EsuBft967_11) or (EsuBft967_10) or (EsuBft691_7)

9. 6-phosphofructokinase (6PFRUCTPHOS-RXN)
   ATP + β-D-fructofuranose 6-phosphate => H+ + ADP + β-D-fructofuranose 1,6-bisphosphate  (cytosol)
   Genes: (EsuBft290_16) or (EsuBft1051_3) or (EsuBft266_3) or (EsuBft494_5) or (EsuBft124_24) or (EsuBft266_4) or (EsuBft290_18) or (EsuBft290_17) or (EsuBft290_19)

10. 1,6-Diphosphofructose aldolase (F16ALDOLASE-RXN)
   β-D-fructofuranose 1,6-bisphosphate <=> D-glyceraldehyde 3-phosphate + glycerone phosphate  (cytosol)
   Genes: (EsuBft219_5) or (EsuBft560_6) or (EsuBft49_23) or (EsuBft409_4) or (EsuBft245_2) or (EsuBft554_22) or (EsuBft1507_7) or (EsuBft392_4) or (EsuBft554_21) or (EsuBft61_18) or (EsuBft219_7) or (EsuBft219_9) or (EsuBft392_5) or (EsuBft219_8) or (EsuBft219_6)

11. D-Glyceraldehyde-3-phosphate ketol-isomerase (TRIOSEPISOMERIZATION-RXN)
   D-glyceraldehyde 3-phosphate <=> glycerone phosphate  (cytosol)
   Genes: (EsuBft156_8) or (EsuBft426_18) or (EsuBft1555_3) or (EsuBft37_30 and EsuBft1529_5) or (EsuBft1327_3 and EsuBft100_7 and EsuBft151_2) or (EsuBft156_10) or (EsuBft156_9)

Genes: EsuBft1364_5, EsuBft1187_5, EsuBft48_16, EsuBft1364_4, EsuBft414_3, EsuBft414_5, EsuBft4159_2, EsuBft1187_6, EsuBft414_7, EsuBft414_6, EsuBft414_4, EsuBft693_2, EsuBft414_2, EsuBft34_24, EsuBft320_13, EsuBft815_5, EsuBft119_6, EsuBft1108_3, EsuBft274_6, EsuBft271_7, EsuBft1332_4, EsuBft865_2, EsuBft34_25, EsuBft80_16, EsuBft220_11, EsuBft274_7, EsuBft290_16, EsuBft1051_3, EsuBft266_3, EsuBft494_5, EsuBft124_24, EsuBft266_4, EsuBft290_18, EsuBft290_17, EsuBft290_19, EsuBft219_5, EsuBft560_6, EsuBft49_23, EsuBft409_4, EsuBft245_2, EsuBft554_22, EsuBft1507_7, EsuBft392_4, EsuBft554_21, EsuBft61_18, EsuBft219_7, EsuBft219_9, EsuBft392_5, EsuBft219_8, EsuBft219_6, EsuBft742_7, EsuBft142_6, EsuBft156_8, EsuBft633_6, EsuBft2191_3, EsuBft193_29, EsuBft633_8, EsuBft156_10, EsuBft156_9, EsuBft633_9, EsuBft633_7, EsuBft32_52, EsuBft1656_9, EsuBft437_17, EsuBft32_53, EsuBft32_54, EsuBft153_14, EsuBft662_2, EsuBft1972_7, EsuBft719_24, EsuBft153_15, EsuBft153_16, EsuBft967_7, EsuBft63_27, EsuBft2514_2, EsuBft1651_2, EsuBft2331_2, EsuBft967_8, EsuBft967_9, EsuBft967_11, EsuBft967_10, EsuBft691_7, EsuBft128_8, EsuBft298_12, EsuBft128_28, EsuBft985_5, EsuBft1529_5, EsuBft137_16, EsuBft128_30, EsuBft100_7, EsuBft128_29, EsuBft37_30, EsuBft1327_3, EsuBft151_2, EsuBft37_31, EsuBft37_32, EsuBft37_34, EsuBft37_33, EsuBft1327_4, EsuBft1454_4, EsuBft1423_2, EsuBft510_7, EsuBft426_18, EsuBft1555_3